Tricarboxylic acid cycle in Yamadazyma tenuis ATCC 10573

Class: Carbohydrate metabolism. Proteins placed by automatic annotation (unreviewed entries).

Sub-pathway: succinate from succinyl-CoA (ligase route)
Step 1 of 1: succinate--CoA ligase (ADP-forming) (EC 6.2.1.5). Genes: CANTEDRAFT_115799 (G3B827), CANTEDRAFT_115820 (G3B860)
  succinate + ATP + CoA = succinyl-CoA + ADP + phosphate [RHEA:17661]

Sub-pathway: fumarate from succinate (eukaryal route)
Step 1 of 1: succinate dehydrogenase (EC 1.3.5.1). Genes: CANTEDRAFT_112235 (G3AWD5), CANTEDRAFT_102671 (G3AZW9)
  a quinone + succinate = fumarate + a quinol [RHEA:40523]
